GOLGA8IP
Organism: Homo sapiens
Evidence: text mining, prediction, high-throughput screens or automatic expansion of pathway diagrams; not curated as such by hand
Identifier: A6NC78
Protein name: Putative golgin subfamily A member 8I

Text-mined or predicted regulation:
- Transcription factors without a cited paper, each regulates transcription of GOLGA8IP: E2F1 [PAZAR, DoRothEA confidence D]